# Treponema denticola NY 531

Carbohydrate-active enzymes of this genome, by CAZy family (locus or protein name [GenBank protein]).
Taxonomy ID: 158
Lineage: cellular organisms; Bacteria; Pseudomonadati; Spirochaetota; Spirochaetia; Treponematales; Treponemataceae; Treponema
Glycoside Hydrolases (GH) in 20 proteins; GlycosylTransferases (GT) in 25 proteins; Carbohydrate-Binding Modules (CBM) in 9 proteins

GH1 (1): E4N92_04375 [XYZ59094.1]
GH2 (1): E4N92_04880 [XYZ58745.1]
GH3 (2): E4N92_13465 [XYZ57823.1]; E4N92_07270 [XYZ56665.1]
GH13 (2): E4N92_13005 [XYZ57735.1]; E4N92_00495 [XYZ57936.1]
GH20 (1): E4N92_04935 [XYZ58756.1]
GH23 (1): E4N92_02625 [XYZ58336.1]
GH23+CBM50+CBM50 (1): E4N92_03180 [XYZ58440.1]
GH29 (1): E4N92_10945 [XYZ57345.1]
GH33 (1): E4N92_10990 [XYZ57354.1]
GH36 (1): E4N92_06155 [XYZ58986.1]
GH57 (2): E4N92_06420 [XYZ59032.1]; E4N92_07690 [XYZ56740.1]
GH63 (1): E4N92_08110 [XYZ56819.1]
GH77 (1): E4N92_01895 (MalQ) [XYZ58199.1]
GH166 (1): E4N92_05455 [XYZ58855.1]
GH171 (1): E4N92_03380 [XYZ58479.1]
GHnc (1): E4N92_10905 [XYZ57337.1]
GT2 (8): E4N92_06245 [XYZ59103.1]; E4N92_02760 [XYZ58359.1]; E4N92_03375 [XYZ58478.1]; E4N92_06270 [XYZ59008.1]; E4N92_06265 [XYZ59007.1]; E4N92_06230 [XYZ59001.1]; E4N92_06260 [XYZ59006.1]; E4N92_06285 [XYZ59010.1]
GT4 (6): E4N92_03675 [XYZ58535.1]; E4N92_06255 [XYZ59005.1]; E4N92_05720 [XYZ58904.1]; E4N92_06280 [XYZ59104.1]; E4N92_11460 [XYZ57447.1]; E4N92_06225 [XYZ59000.1]
GT5 (1): E4N92_05570 (GlgA) [XYZ58877.1]
GT26 (1): E4N92_04410 [XYZ58664.1]
GT28 (1): E4N92_03960 (MurG) [XYZ58586.1]
GT35 (1): E4N92_01755 [XYZ58171.1]
GT51 (2): E4N92_03210 (PbpC) [XYZ58446.1]; E4N92_04830 [XYZ58737.1]
GT119 (2): E4N92_07370 (FtsW) [XYZ56684.1]; E4N92_06605 (RodA) [XYZ59067.1]
GTnc (3): E4N92_06310 (fragment) [XYZ59014.1]; E4N92_04245 [XYZ58633.1]; E4N92_04240 [XYZ58632.1]
CBM48 (1): E4N92_10105 [XYZ57194.1]
CBM48+GH13 (1): E4N92_13035 (GlgX) [XYZ57741.1]
CBM50 (3): E4N92_02620 [XYZ58335.1]; E4N92_13495 [XYZ57829.1]; E4N92_04840 [XYZ58739.1]
CBM50+CBM50 (3): E4N92_02430 [XYZ58303.1]; E4N92_06875 [XYZ56590.1]; E4N92_00165 [XYZ57874.1]